Pathway: Sulfur metabolism - Thiomicrospira sp. S5
KEGG pathway thio00920
Organism: Thiomicrospira sp. S5 (Prokaryotes > Bacteria > other Gammaproteobacteria > Thiomicrospira)
Genes are placed on KEGG's reference pathway by orthology. The organism may not use every step.
Class: Metabolism > Energy metabolism

## Assimilatory sulfate reduction, sulfate => H2S (module M00176, partly present)
1) Sulfate <=> Adenylyl sulfate. ATP + Sulfate <=> Diphosphate + Adenylyl sulfate (R00529, EC 2.7.7.4). Catalysed by sulfate adenylyltransferase subunit 1: AYJ59_01480; sulfate adenylyltransferase subunit 2: AYJ59_01475.
2) Adenylyl sulfate => 3'-Phosphoadenylyl sulfate. Reaction R00509. No gene is listed for this step.
3) 3'-Phosphoadenylyl sulfate => Sulfite. Thioredoxin + 3'-Phosphoadenylyl sulfate <=> Thioredoxin disulfide + Sulfite + Adenosine 3',5'-bisphosphate (R02021, EC 1.8.4.8). Catalysed by phosphoadenosine phosphosulfate reductase: AYJ59_01490.
4) Sulfite <=> Hydrogen sulfide. Hydrogen sulfide + 3 NADP+ + 3 H2O <=> Sulfite + 3 NADPH + 3 H+ (R00858, EC 1.8.1.2). Catalysed by sulfite reductase (NADPH) flavoprotein alpha-component: AYJ59_01460, AYJ59_02690, AYJ59_03660; sulfite reductase (NADPH) hemoprotein beta-component: AYJ59_01465.

## Further reactions
L-Serine => O-Acetyl-L-serine. L-Serine + Acetyl-CoA <=> O-Acetyl-L-serine + CoA (R00586, EC 2.3.1.30). Catalysed by serine O-acetyltransferase: AYJ59_10075.
Thiosulfate => Sulfate. Thiosulfate + 5 H2O + 8 Ferricytochrome c <=> 2 Sulfate + 8 Ferrocytochrome c + 10 H+ (R10151). Catalysed by L-cysteine S-thiosulfotransferase: AYJ59_10150; L-cysteine S-thiosulfotransferase: AYJ59_10135; S-sulfosulfanyl-L-cysteine sulfohydrolase: AYJ59_05560, AYJ59_09395; sulfane dehydrogenase subunit SoxC: AYJ59_12545; sulfur-oxidizing protein SoxY: AYJ59_10140; sulfur-oxidizing protein SoxZ: AYJ59_10145; S-disulfanyl-L-cysteine oxidoreductase SoxD: AYJ59_12540.
Hydrogen sulfide => Sulfur. Hydrogen sulfide + 2 Ferricytochrome c <=> Sulfur + 2 Ferrocytochrome c + 2 H+ (R09499, EC 1.8.2.3). Catalysed by sulfide dehydrogenase [flavocytochrome c] flavoprotein chain: AYJ59_04760, AYJ59_09300; cytochrome subunit of sulfide dehydrogenase: AYJ59_04765.
O-Succinyl-L-homoserine + Hydrogen sulfide => Succinate + L-Homocysteine. O-Succinyl-L-homoserine + Hydrogen sulfide <=> L-Homocysteine + Succinate (R01288, EC 2.5.1.-). Catalysed by O-succinylhomoserine sulfhydrylase: AYJ59_09205.
Hydrogen sulfide => Polysulfide. n Hydrogen sulfide + n Quinone <=> Polysulfide + n Hydroquinone (R10152, EC 1.8.5.4). Catalysed by sulfide:quinone oxidoreductase: AYJ59_06425, AYJ59_07450.
L-Homoserine => O-Succinyl-L-homoserine. Succinyl-CoA + L-Homoserine <=> CoA + O-Succinyl-L-homoserine (R01777, EC 2.3.1.46). Catalysed by homoserine O-acetyltransferase/O-succinyltransferase: metX (AYJ59_03015), metX (AYJ59_03985).

## Modules complete in this genome
Sulfur oxidation, SOX system, thiosulfate => sulfate (M00595)
Sulfide oxidation, sulfide => sulfur (M00985)
